# Chromatin organisation > chromatin structure

Organism: Eucalyptus grandis
Source: MapMan bin assignment (PLAZA 5.0)

Chromatin organisation > chromatin structure > DNA wrapping (28):
LOC104421551 LOC104445477 LOC104448356 LOC104448814 LOC104426625 LOC104420393 LOC104433822 LOC104436374 LOC104426480 LOC104441591 Eucgr.J02067 LOC104415570 LOC104422497 LOC104421838 LOC104430361 LOC104426384 Eucgr.L03005 Eucgr.H01497 LOC104426492 LOC104444128 LOC104430362 LOC104423151 LOC104421231 LOC104422505 LOC104434045
LOC104418318 LOC104432356 LOC104415508

Chromatin organisation > chromatin structure > DNA bridging (3):
LOC104426609, LOC104415421, LOC104419672

Chromatin organisation > chromatin structure > DNA bending (9):
Eucgr.F03526 Eucgr.H01676 LOC104419103 LOC104422837 LOC104423367 LOC104440799 LOC104443977 LOC104450324 LOC104456025

Chromatin organisation > chromatin structure > structure modulation (2):
LOC104426136 LOC104449129

Identifier: 12.1
Parent bin: Chromatin organisation
Child terms with annotated genes: Chromatin organisation > chromatin structure > DNA wrapping (28); Chromatin organisation > chromatin structure > DNA bridging (3); Chromatin organisation > chromatin structure > DNA bending (9); Chromatin organisation > chromatin structure > structure modulation (2)
